Glycerolipid metabolism - Reichenbachiella agarivorans
KEGG pathway rek00561
Organism: Reichenbachiella agarivorans (Prokaryotes > Bacteria > Bacteroidota > Reichenbachiella)
The steps and any description are KEGG's general ones. This genome's genes are matched to them by orthology.
Class: Metabolism > Lipid metabolism

Reactions:
- Glycerol => sn-Glycerol 3-phosphate. ATP + Glycerol <=> ADP + sn-Glycerol 3-phosphate (R00847, EC 2.7.1.30). Catalysed by glycerol kinase: glpK (N6H18_05395).
- D-Glyceraldehyde <=> D-Glycerate. D-Glyceraldehyde + NAD+ + H2O <=> D-Glycerate + NADH + H+ (R01752, EC 1.2.1.3). Catalysed by aldehyde dehydrogenase (NAD+): N6H18_01555.
- Glycerol <=> D-Glyceraldehyde. Glycerol + NADP+ <=> D-Glyceraldehyde + NADPH + H+ (R01041, EC 1.1.1.2). Catalysed by alcohol dehydrogenase (NADP+): N6H18_00615.
